Pdk4
Organism: Rattus norvegicus (translated from human by orthology)
Evidence: text mining, prediction, high-throughput screens or automatic expansion of pathway diagrams; not curated as such by hand
Identifier: A0A8I6GLB7

Text-mined or predicted regulation:
Nr1h4 induces transcription of Pdk4 [GEREDB; PMID 15721319]
Transcription factors without a cited paper, each regulates transcription of Pdk4: A0A8I5ZMQ8, Esr1, Foxa1, Foxp1, Gata2, Gata3, Mitf, Prdm14, Tfap2c [PAZAR, DoRothEA confidence D]